Carubv10014475m.g targets (part 1 of 2)
Capsella rubella, PlantRegMap

Method: promoter scan with the factor's binding motif, no further support

Genes with the motif in their promoter (1945):
Carubv10000002m.g, Carubv10000043m.g, Carubv10000057m.g, Carubv10000083m.g, Carubv10000097m.g, Carubv10000116m.g, Carubv10000122m.g, Carubv10000123m.g, Carubv10000135m.g, Carubv10000139m.g, Carubv10000143m.g, Carubv10000149m.g, Carubv10000168m.g, Carubv10000181m.g, Carubv10000214m.g, Carubv10000215m.g, Carubv10000250m.g, Carubv10000252m.g, Carubv10000269m.g, Carubv10000294m.g, Carubv10000311m.g, Carubv10000320m.g, Carubv10000329m.g, Carubv10000342m.g, Carubv10000350m.g,
Carubv10000401m.g, Carubv10000404m.g, Carubv10000409m.g, Carubv10000468m.g, Carubv10000479m.g, Carubv10000488m.g, Carubv10000502m.g, Carubv10000508m.g, Carubv10000563m.g, Carubv10000573m.g, Carubv10000580m.g, Carubv10000586m.g, Carubv10000622m.g, Carubv10000642m.g, Carubv10000693m.g, Carubv10000715m.g, Carubv10000748m.g, Carubv10000754m.g, Carubv10000755m.g, Carubv10000769m.g, Carubv10000781m.g, Carubv10000824m.g, Carubv10000850m.g, Carubv10000869m.g, Carubv10000883m.g,
Carubv10000893m.g, Carubv10000898m.g, Carubv10000905m.g, Carubv10000934m.g, Carubv10000968m.g, Carubv10000977m.g, Carubv10000979m.g, Carubv10000998m.g, Carubv10001001m.g, Carubv10001116m.g, Carubv10001126m.g, Carubv10001138m.g, Carubv10001139m.g, Carubv10001149m.g, Carubv10001155m.g, Carubv10001214m.g, Carubv10001230m.g, Carubv10001242m.g, Carubv10001245m.g, Carubv10001255m.g, Carubv10001272m.g, Carubv10001296m.g, Carubv10001328m.g, Carubv10001359m.g, Carubv10001370m.g,
Carubv10001377m.g, Carubv10001387m.g, Carubv10001403m.g, Carubv10001419m.g, Carubv10001425m.g, Carubv10001432m.g, Carubv10001456m.g, Carubv10001476m.g, Carubv10001492m.g, Carubv10001497m.g, Carubv10001547m.g, Carubv10001579m.g, Carubv10001655m.g, Carubv10001676m.g, Carubv10001678m.g, Carubv10001705m.g, Carubv10001731m.g, Carubv10001734m.g, Carubv10001752m.g, Carubv10001782m.g, Carubv10001792m.g, Carubv10001794m.g, Carubv10001819m.g, Carubv10001822m.g, Carubv10001823m.g,
Carubv10001861m.g, Carubv10001893m.g, Carubv10001894m.g, Carubv10001898m.g, Carubv10001966m.g, Carubv10001993m.g, Carubv10002013m.g, Carubv10002081m.g, Carubv10002098m.g, Carubv10002126m.g, Carubv10002203m.g, Carubv10002212m.g, Carubv10002218m.g, Carubv10002232m.g, Carubv10002247m.g, Carubv10002287m.g, Carubv10002297m.g, Carubv10002312m.g, Carubv10002331m.g, Carubv10002335m.g, Carubv10002343m.g, Carubv10002363m.g, Carubv10002390m.g, Carubv10002411m.g, Carubv10002414m.g,
Carubv10002424m.g, Carubv10002430m.g, Carubv10002433m.g, Carubv10002434m.g, Carubv10002445m.g, Carubv10002459m.g, Carubv10002479m.g, Carubv10002499m.g, Carubv10002510m.g, Carubv10002519m.g, Carubv10002520m.g, Carubv10002521m.g, Carubv10002532m.g, Carubv10002541m.g, Carubv10002543m.g, Carubv10002546m.g, Carubv10002551m.g, Carubv10002557m.g, Carubv10002564m.g, Carubv10002565m.g, Carubv10002575m.g, Carubv10002589m.g, Carubv10002598m.g, Carubv10002604m.g, Carubv10002605m.g,
Carubv10002618m.g, Carubv10002619m.g, Carubv10002709m.g, Carubv10002745m.g, Carubv10002752m.g, Carubv10002764m.g, Carubv10002775m.g, Carubv10002812m.g, Carubv10002816m.g, Carubv10002831m.g, Carubv10002857m.g, Carubv10002867m.g, Carubv10002898m.g, Carubv10002911m.g, Carubv10002930m.g, Carubv10002940m.g, Carubv10002941m.g, Carubv10002977m.g, Carubv10002980m.g, Carubv10003000m.g, Carubv10003002m.g, Carubv10003018m.g, Carubv10003030m.g, Carubv10003031m.g, Carubv10003045m.g,
Carubv10003060m.g, Carubv10003064m.g, Carubv10003079m.g, Carubv10003082m.g, Carubv10003114m.g, Carubv10003115m.g, Carubv10003122m.g, Carubv10003133m.g, Carubv10003137m.g, Carubv10003148m.g, Carubv10003149m.g, Carubv10003152m.g, Carubv10003153m.g, Carubv10003168m.g, Carubv10003191m.g, Carubv10003193m.g, Carubv10003199m.g, Carubv10003219m.g, Carubv10003228m.g, Carubv10003234m.g, Carubv10003254m.g, Carubv10003257m.g, Carubv10003259m.g, Carubv10003270m.g, Carubv10003301m.g,
Carubv10003311m.g, Carubv10003318m.g, Carubv10003332m.g, Carubv10003339m.g, Carubv10003353m.g, Carubv10003363m.g, Carubv10003384m.g, Carubv10003392m.g, Carubv10003393m.g, Carubv10003409m.g, Carubv10003410m.g, Carubv10003427m.g, Carubv10003437m.g, Carubv10003438m.g, Carubv10003509m.g, Carubv10003517m.g, Carubv10003519m.g, Carubv10003535m.g, Carubv10003537m.g, Carubv10003540m.g, Carubv10003542m.g, Carubv10003549m.g, Carubv10003561m.g, Carubv10003566m.g, Carubv10003568m.g,
Carubv10003584m.g, Carubv10003587m.g, Carubv10003614m.g, Carubv10003628m.g, Carubv10003632m.g, Carubv10003650m.g, Carubv10003670m.g, Carubv10003675m.g, Carubv10003682m.g, Carubv10003696m.g, Carubv10003701m.g, Carubv10003704m.g, Carubv10003710m.g, Carubv10003721m.g, Carubv10003725m.g, Carubv10003733m.g, Carubv10003768m.g, Carubv10003813m.g, Carubv10003819m.g, Carubv10003827m.g, Carubv10003828m.g, Carubv10003830m.g, Carubv10003832m.g, Carubv10003854m.g, Carubv10003864m.g,
Carubv10003895m.g, Carubv10003899m.g, Carubv10003935m.g, Carubv10003937m.g, Carubv10003963m.g, Carubv10003973m.g, Carubv10004017m.g, Carubv10004023m.g, Carubv10004025m.g, Carubv10004026m.g, Carubv10004082m.g, Carubv10004133m.g, Carubv10004156m.g, Carubv10004168m.g, Carubv10004181m.g, Carubv10004191m.g, Carubv10004246m.g, Carubv10004260m.g, Carubv10004265m.g, Carubv10004267m.g, Carubv10004280m.g, Carubv10004287m.g, Carubv10004293m.g, Carubv10004329m.g, Carubv10004361m.g,
Carubv10004381m.g, Carubv10004399m.g, Carubv10004403m.g, Carubv10004459m.g, Carubv10004464m.g, Carubv10004480m.g, Carubv10004482m.g, Carubv10004491m.g, Carubv10004492m.g, Carubv10004562m.g, Carubv10004577m.g, Carubv10004600m.g, Carubv10004613m.g, Carubv10004615m.g, Carubv10004644m.g, Carubv10004662m.g, Carubv10004682m.g, Carubv10004705m.g, Carubv10004726m.g, Carubv10004733m.g, Carubv10004754m.g, Carubv10004780m.g, Carubv10004783m.g, Carubv10004829m.g, Carubv10004839m.g,
Carubv10004877m.g, Carubv10004878m.g, Carubv10004892m.g, Carubv10004898m.g, Carubv10004914m.g, Carubv10004937m.g, Carubv10004944m.g, Carubv10004951m.g, Carubv10004987m.g, Carubv10005035m.g, Carubv10005043m.g, Carubv10005052m.g, Carubv10005068m.g, Carubv10005069m.g, Carubv10005074m.g, Carubv10005082m.g, Carubv10005086m.g, Carubv10005103m.g, Carubv10005120m.g, Carubv10005124m.g, Carubv10005125m.g, Carubv10005188m.g, Carubv10005191m.g, Carubv10005212m.g, Carubv10005230m.g,
Carubv10005242m.g, Carubv10005467m.g, Carubv10005502m.g, Carubv10005520m.g, Carubv10005549m.g, Carubv10005556m.g, Carubv10005606m.g, Carubv10005610m.g, Carubv10005619m.g, Carubv10005633m.g, Carubv10005658m.g, Carubv10005672m.g, Carubv10005679m.g, Carubv10005697m.g, Carubv10005698m.g, Carubv10005714m.g, Carubv10005725m.g, Carubv10005748m.g, Carubv10005769m.g, Carubv10005774m.g, Carubv10005778m.g, Carubv10005779m.g, Carubv10005788m.g, Carubv10005799m.g, Carubv10005848m.g,
Carubv10005875m.g, Carubv10005879m.g, Carubv10005912m.g, Carubv10005925m.g, Carubv10005937m.g, Carubv10005945m.g, Carubv10005949m.g, Carubv10005968m.g, Carubv10006001m.g, Carubv10006012m.g, Carubv10006019m.g, Carubv10006031m.g, Carubv10006075m.g, Carubv10006147m.g, Carubv10006174m.g, Carubv10006200m.g, Carubv10006223m.g, Carubv10006250m.g, Carubv10006301m.g, Carubv10006302m.g, Carubv10006304m.g, Carubv10006318m.g, Carubv10006320m.g, Carubv10006356m.g, Carubv10006362m.g,
Carubv10006371m.g, Carubv10006399m.g, Carubv10006425m.g, Carubv10006426m.g, Carubv10006440m.g, Carubv10006455m.g, Carubv10006468m.g, Carubv10006469m.g, Carubv10006481m.g, Carubv10006484m.g, Carubv10006487m.g, Carubv10006506m.g, Carubv10006566m.g, Carubv10006601m.g, Carubv10006603m.g, Carubv10006615m.g, Carubv10006648m.g, Carubv10006698m.g, Carubv10006700m.g, Carubv10006717m.g, Carubv10006721m.g, Carubv10006725m.g, Carubv10006728m.g, Carubv10006731m.g, Carubv10006751m.g,
Carubv10006757m.g, Carubv10006790m.g, Carubv10006801m.g, Carubv10006802m.g, Carubv10006809m.g, Carubv10006810m.g, Carubv10006811m.g, Carubv10006816m.g, Carubv10006819m.g, Carubv10006832m.g, Carubv10006860m.g, Carubv10006862m.g, Carubv10006875m.g, Carubv10006897m.g, Carubv10006900m.g, Carubv10006913m.g, Carubv10006937m.g, Carubv10006959m.g, Carubv10006965m.g, Carubv10006967m.g, Carubv10006971m.g, Carubv10006984m.g, Carubv10006986m.g, Carubv10006996m.g, Carubv10007000m.g,
Carubv10007015m.g, Carubv10007019m.g, Carubv10007028m.g, Carubv10007033m.g, Carubv10007039m.g, Carubv10007048m.g, Carubv10007057m.g, Carubv10007062m.g, Carubv10007064m.g, Carubv10007066m.g, Carubv10007082m.g, Carubv10007096m.g, Carubv10007098m.g, Carubv10007104m.g, Carubv10007119m.g, Carubv10007128m.g, Carubv10007131m.g, Carubv10007139m.g, Carubv10007142m.g, Carubv10007145m.g, Carubv10007160m.g, Carubv10007161m.g, Carubv10007176m.g, Carubv10007183m.g, Carubv10007184m.g,
Carubv10007188m.g, Carubv10007189m.g, Carubv10007198m.g, Carubv10007225m.g, Carubv10007239m.g, Carubv10007241m.g, Carubv10007244m.g, Carubv10007245m.g, Carubv10007256m.g, Carubv10007262m.g, Carubv10007285m.g, Carubv10007297m.g, Carubv10007331m.g, Carubv10007334m.g, Carubv10007351m.g, Carubv10007362m.g, Carubv10007372m.g, Carubv10007381m.g, Carubv10007408m.g, Carubv10007413m.g, Carubv10007414m.g, Carubv10007427m.g, Carubv10007446m.g, Carubv10007457m.g, Carubv10007476m.g,
Carubv10007478m.g, Carubv10007496m.g, Carubv10007501m.g, Carubv10007502m.g, Carubv10007513m.g, Carubv10007530m.g, Carubv10007559m.g, Carubv10007561m.g, Carubv10007573m.g, Carubv10007577m.g, Carubv10007579m.g, Carubv10007584m.g, Carubv10007588m.g, Carubv10007601m.g, Carubv10007603m.g, Carubv10007611m.g, Carubv10007619m.g, Carubv10007622m.g, Carubv10007635m.g, Carubv10007654m.g, Carubv10007678m.g, Carubv10007682m.g, Carubv10007703m.g, Carubv10007706m.g, Carubv10007712m.g,
Carubv10007715m.g, Carubv10007727m.g, Carubv10007776m.g, Carubv10007786m.g, Carubv10007835m.g, Carubv10007838m.g, Carubv10007850m.g, Carubv10007855m.g, Carubv10007857m.g, Carubv10007871m.g, Carubv10007907m.g, Carubv10007912m.g, Carubv10007921m.g, Carubv10007935m.g, Carubv10007938m.g, Carubv10007944m.g, Carubv10007953m.g, Carubv10007961m.g, Carubv10007963m.g, Carubv10007980m.g, Carubv10007987m.g, Carubv10008015m.g, Carubv10008071m.g, Carubv10008074m.g, Carubv10008090m.g,
Carubv10008099m.g, Carubv10008101m.g, Carubv10008122m.g, Carubv10008139m.g, Carubv10008167m.g, Carubv10008177m.g, Carubv10008218m.g, Carubv10008229m.g, Carubv10008236m.g, Carubv10008238m.g, Carubv10008247m.g, Carubv10008255m.g, Carubv10008260m.g, Carubv10008264m.g, Carubv10008334m.g, Carubv10008337m.g, Carubv10008338m.g, Carubv10008341m.g, Carubv10008346m.g, Carubv10008360m.g, Carubv10008398m.g, Carubv10008439m.g, Carubv10008467m.g, Carubv10008468m.g, Carubv10008483m.g,
Carubv10008484m.g, Carubv10008493m.g, Carubv10008532m.g, Carubv10008543m.g, Carubv10008547m.g, Carubv10008553m.g, Carubv10008567m.g, Carubv10008596m.g, Carubv10008608m.g, Carubv10008614m.g, Carubv10008626m.g, Carubv10008668m.g, Carubv10008673m.g, Carubv10008682m.g, Carubv10008691m.g, Carubv10008713m.g, Carubv10008730m.g, Carubv10008737m.g, Carubv10008738m.g, Carubv10008742m.g, Carubv10008744m.g, Carubv10008775m.g, Carubv10008803m.g, Carubv10008821m.g, Carubv10008822m.g,
Carubv10008832m.g, Carubv10008854m.g, Carubv10008914m.g, Carubv10008925m.g, Carubv10008939m.g, Carubv10008942m.g, Carubv10008981m.g, Carubv10009006m.g, Carubv10009015m.g, Carubv10009018m.g, Carubv10009019m.g, Carubv10009044m.g, Carubv10009047m.g, Carubv10009053m.g, Carubv10009061m.g, Carubv10009067m.g, Carubv10009090m.g, Carubv10009124m.g, Carubv10009135m.g, Carubv10009157m.g, Carubv10009164m.g, Carubv10009192m.g, Carubv10009207m.g, Carubv10009221m.g, Carubv10009258m.g,
Carubv10009283m.g, Carubv10009290m.g, Carubv10009313m.g, Carubv10009317m.g, Carubv10009323m.g, Carubv10009324m.g, Carubv10009327m.g, Carubv10009341m.g, Carubv10009373m.g, Carubv10009377m.g, Carubv10009385m.g, Carubv10009411m.g, Carubv10009417m.g, Carubv10009418m.g, Carubv10009421m.g, Carubv10009429m.g, Carubv10009435m.g, Carubv10009443m.g, Carubv10009477m.g, Carubv10009481m.g, Carubv10009487m.g, Carubv10009505m.g, Carubv10009507m.g, Carubv10009518m.g, Carubv10009522m.g,
Carubv10009527m.g, Carubv10009555m.g, Carubv10009558m.g, Carubv10009566m.g, Carubv10009615m.g, Carubv10009644m.g, Carubv10009647m.g, Carubv10009675m.g, Carubv10009684m.g, Carubv10009724m.g, Carubv10009750m.g, Carubv10009754m.g, Carubv10009791m.g, Carubv10009793m.g, Carubv10009803m.g, Carubv10009816m.g, Carubv10009830m.g, Carubv10009846m.g, Carubv10009851m.g, Carubv10009857m.g, Carubv10009900m.g, Carubv10009915m.g, Carubv10009927m.g, Carubv10009934m.g, Carubv10009945m.g,
Carubv10009991m.g, Carubv10009994m.g, Carubv10010042m.g, Carubv10010052m.g, Carubv10010058m.g, Carubv10010061m.g, Carubv10010098m.g, Carubv10010126m.g, Carubv10010175m.g, Carubv10010203m.g, Carubv10010209m.g, Carubv10010212m.g, Carubv10010219m.g, Carubv10010232m.g, Carubv10010268m.g, Carubv10010284m.g, Carubv10010315m.g, Carubv10010331m.g, Carubv10010355m.g, Carubv10010377m.g, Carubv10010383m.g, Carubv10010408m.g, Carubv10010412m.g, Carubv10010413m.g, Carubv10010418m.g,
Carubv10010489m.g, Carubv10010493m.g, Carubv10010495m.g, Carubv10010507m.g, Carubv10010516m.g, Carubv10010542m.g, Carubv10010570m.g, Carubv10010582m.g, Carubv10010584m.g, Carubv10010586m.g, Carubv10010592m.g, Carubv10010619m.g, Carubv10010626m.g, Carubv10010629m.g, Carubv10010657m.g, Carubv10010661m.g, Carubv10010662m.g, Carubv10010677m.g, Carubv10010685m.g, Carubv10010697m.g, Carubv10010703m.g, Carubv10010732m.g, Carubv10010736m.g, Carubv10010799m.g, Carubv10010854m.g,
Carubv10010858m.g, Carubv10010859m.g, Carubv10010871m.g, Carubv10010881m.g, Carubv10010884m.g, Carubv10010915m.g, Carubv10010941m.g, Carubv10010944m.g, Carubv10010978m.g, Carubv10010997m.g, Carubv10010998m.g, Carubv10011032m.g, Carubv10011081m.g, Carubv10011082m.g, Carubv10011107m.g, Carubv10011115m.g, Carubv10011132m.g, Carubv10011141m.g, Carubv10011145m.g, Carubv10011149m.g, Carubv10011179m.g, Carubv10011180m.g, Carubv10011182m.g, Carubv10011184m.g, Carubv10011201m.g,
Carubv10011212m.g, Carubv10011226m.g, Carubv10011261m.g, Carubv10011273m.g, Carubv10011283m.g, Carubv10011285m.g, Carubv10011292m.g, Carubv10011297m.g, Carubv10011301m.g, Carubv10011318m.g, Carubv10011323m.g, Carubv10011351m.g, Carubv10011358m.g, Carubv10011371m.g, Carubv10011397m.g, Carubv10011398m.g, Carubv10011406m.g, Carubv10011427m.g, Carubv10011453m.g, Carubv10011460m.g, Carubv10011471m.g, Carubv10011504m.g, Carubv10011519m.g, Carubv10011546m.g, Carubv10011558m.g,
Carubv10011563m.g, Carubv10011579m.g, Carubv10011587m.g, Carubv10011598m.g, Carubv10011616m.g, Carubv10011643m.g, Carubv10011650m.g, Carubv10011676m.g, Carubv10011694m.g, Carubv10011711m.g, Carubv10011731m.g, Carubv10011733m.g, Carubv10011737m.g, Carubv10011743m.g, Carubv10011770m.g, Carubv10011779m.g, Carubv10011782m.g, Carubv10011797m.g, Carubv10011802m.g, Carubv10011815m.g, Carubv10011825m.g, Carubv10011826m.g, Carubv10011837m.g, Carubv10011844m.g, Carubv10011865m.g,
Carubv10011889m.g, Carubv10011890m.g, Carubv10011898m.g, Carubv10011912m.g, Carubv10011913m.g, Carubv10011920m.g, Carubv10011924m.g, Carubv10011929m.g, Carubv10011937m.g, Carubv10011950m.g, Carubv10011971m.g, Carubv10011972m.g, Carubv10011987m.g, Carubv10011999m.g, Carubv10012014m.g, Carubv10012015m.g, Carubv10012023m.g, Carubv10012025m.g, Carubv10012030m.g, Carubv10012073m.g, Carubv10012097m.g, Carubv10012099m.g, Carubv10012101m.g, Carubv10012126m.g, Carubv10012133m.g,
Carubv10012136m.g, Carubv10012145m.g, Carubv10012147m.g, Carubv10012166m.g, Carubv10012169m.g, Carubv10012178m.g, Carubv10012187m.g, Carubv10012192m.g, Carubv10012208m.g, Carubv10012217m.g, Carubv10012234m.g, Carubv10012251m.g, Carubv10012274m.g, Carubv10012282m.g, Carubv10012284m.g, Carubv10012285m.g, Carubv10012331m.g, Carubv10012341m.g, Carubv10012360m.g, Carubv10012370m.g, Carubv10012383m.g, Carubv10012385m.g, Carubv10012397m.g, Carubv10012401m.g, Carubv10012420m.g,
Carubv10012421m.g, Carubv10012438m.g, Carubv10012443m.g, Carubv10012446m.g, Carubv10012454m.g, Carubv10012455m.g, Carubv10012457m.g, Carubv10012466m.g, Carubv10012486m.g, Carubv10012493m.g, Carubv10012497m.g, Carubv10012506m.g, Carubv10012511m.g, Carubv10012516m.g, Carubv10012528m.g, Carubv10012538m.g, Carubv10012541m.g, Carubv10012545m.g, Carubv10012555m.g, Carubv10012580m.g, Carubv10012593m.g, Carubv10012595m.g, Carubv10012604m.g, Carubv10012620m.g, Carubv10012624m.g,
Carubv10012644m.g, Carubv10012656m.g, Carubv10012660m.g, Carubv10012685m.g, Carubv10012689m.g, Carubv10012693m.g, Carubv10012707m.g, Carubv10012708m.g, Carubv10012715m.g, Carubv10012716m.g, Carubv10012726m.g, Carubv10012727m.g, Carubv10012731m.g, Carubv10012778m.g, Carubv10012779m.g, Carubv10012789m.g, Carubv10012793m.g, Carubv10012804m.g, Carubv10012830m.g, Carubv10012851m.g, Carubv10012853m.g, Carubv10012854m.g, Carubv10012865m.g, Carubv10012871m.g, Carubv10012879m.g,
Carubv10012883m.g, Carubv10012889m.g, Carubv10012910m.g, Carubv10012918m.g, Carubv10012954m.g, Carubv10012955m.g, Carubv10012974m.g, Carubv10012977m.g, Carubv10012989m.g, Carubv10013038m.g, Carubv10013095m.g, Carubv10013114m.g, Carubv10013117m.g, Carubv10013149m.g, Carubv10013152m.g, Carubv10013158m.g, Carubv10013161m.g, Carubv10013169m.g, Carubv10013190m.g, Carubv10013203m.g, Carubv10013215m.g, Carubv10013264m.g, Carubv10013272m.g, Carubv10013344m.g, Carubv10013421m.g,
Carubv10013471m.g, Carubv10013473m.g, Carubv10013496m.g, Carubv10013499m.g, Carubv10013521m.g, Carubv10013524m.g, Carubv10013578m.g, Carubv10013675m.g, Carubv10013687m.g, Carubv10013717m.g, Carubv10013718m.g, Carubv10013742m.g, Carubv10013778m.g, Carubv10013787m.g, Carubv10013794m.g, Carubv10013805m.g, Carubv10013806m.g, Carubv10013823m.g, Carubv10013834m.g, Carubv10013840m.g, Carubv10013861m.g, Carubv10013865m.g, Carubv10013867m.g, Carubv10013874m.g, Carubv10013880m.g,
Carubv10013895m.g, Carubv10013931m.g, Carubv10013959m.g, Carubv10013977m.g, Carubv10014115m.g, Carubv10014146m.g, Carubv10014148m.g, Carubv10014155m.g, Carubv10014176m.g, Carubv10014186m.g, Carubv10014203m.g, Carubv10014225m.g, Carubv10014234m.g, Carubv10014254m.g, Carubv10014257m.g, Carubv10014357m.g, Carubv10014382m.g, Carubv10014384m.g, Carubv10014415m.g, Carubv10014429m.g, Carubv10014484m.g, Carubv10014490m.g, Carubv10014510m.g, Carubv10014513m.g, Carubv10014551m.g,
Carubv10014557m.g, Carubv10014561m.g, Carubv10014583m.g, Carubv10014609m.g, Carubv10014618m.g, Carubv10014620m.g, Carubv10014635m.g, Carubv10014646m.g, Carubv10014647m.g, Carubv10014648m.g, Carubv10014649m.g, Carubv10014656m.g, Carubv10014662m.g, Carubv10014670m.g, Carubv10014675m.g, Carubv10014681m.g, Carubv10014682m.g, Carubv10014688m.g, Carubv10014696m.g, Carubv10014702m.g, Carubv10014739m.g, Carubv10014756m.g, Carubv10014767m.g, Carubv10014783m.g, Carubv10014784m.g
